Pathway: Ribosome - Dendrobium catenatum
KEGG pathway dct03010
Organism: Dendrobium catenatum (Eukaryotes > Plants > Monocots > Orchid family)
The steps and any description are KEGG's general ones. This genome's genes are matched to them by orthology.
Class: Genetic Information Processing > Translation

## Genes
  110096091: uncharacterized protein LOC110096091 [K02945]
  110112700: 30S ribosomal protein S1, chloroplastic [K02945]
  rps2 (36482780): ribosomal protein S2 [K02967]
  114578749: ribosomal protein S2, mitochondrial-like [K02967]
  rps3 (36482844): ribosomal protein S3 [K02982]
  110107551: LOW QUALITY PROTEIN: uncharacterized protein LOC110107551 [K02982]
  rps4 (36482802): ribosomal protein S4 [K02986]
  110105371: 30S ribosomal protein S5, chloroplastic [K02988]
  110097146: uncharacterized protein LOC110097146 [K02988]
  110110334: uncharacterized protein LOC110110334 [K02990]
  110110805: 30S ribosomal protein S6 alpha, chloroplastic [K02990]
  110107210: uncharacterized protein LOC110107210 [K02992]
  rps7 (36482855): ribosomal protein S7 [K02992]
  rps7 (36482886): ribosomal protein S7 [K02992]
  rps8 (36482841): ribosomal protein S8 [K02994]
  110095635: 30S ribosomal protein S9, mitochondrial [K02996]
  110097762: 30S ribosomal protein S9, chloroplastic [K02996]
  110099658: cyanelle 30S ribosomal protein S10 [K02946]
  rps11 (36482838): ribosomal protein S11 [K02948]
  110107555: uncharacterized protein LOC110107555 [K02950]
  rps12 (36482829): ribosomal protein S12 [K02950]
  rps12 (36482896): ribosomal protein S12 [K02950]
  110108316: 30S ribosomal protein S13, chloroplastic-like [K02952]
  110111078: 30S ribosomal protein S13, chloroplastic [K02952]
  rps14 (36482797): ribosomal protein S14 [K02954]
  rps15 (36482876): ribosomal protein S15 [K02956]
  110114686: 30S ribosomal protein S16-2, chloroplastic/mitochondrial [K02959]
  rps16 (36482770): ribosomal protein S16 [K02959]
  110112052: 30S ribosomal protein S17, chloroplastic [K02961]
  110098282: uncharacterized protein LOC110098282 [K02961]
  rps18 (36482827): ribosomal protein S18 [K02963]
  rps19 (36482846): ribosomal protein S19 [K02965]
  rps19 (36482895): ribosomal protein S19 [K02965]
  110112290: 30S ribosomal protein S20, chloroplastic isoform X1 [K02968]
  110103743: uncharacterized protein LOC110103743 isoform X1 [K02970]
  110109920: 40S ribosomal protein S2-3-like [K02981]
  110112476: 40S ribosomal protein S2-3 [K02981]
  110110364: 40S ribosomal protein S2-3-like [K02981]
  110094201: 40S ribosomal protein S3-3 [K02985]
  110094202: 40S ribosomal protein S3-3-like [K02985]
  110106767: 40S ribosomal protein S3-3 [K02985]
  110094579: 40S ribosomal protein S3a [K02984]
  110105881: 40S ribosomal protein S3a-2 [K02984]
  110110916: 40S ribosomal protein S4-3-like [K02987]
  110102565: 40S ribosomal protein S4-3-like [K02987]
  110113144: 40S ribosomal protein S4-3-like [K02987]
  110109487: 40S ribosomal protein S4-3 [K02987]
  110092035: 40S ribosomal protein S5-like [K02989]
  110104779: 40S ribosomal protein S5-like [K02989]
  110093086: 40S ribosomal protein S5 [K02989]
  110102156: 40S ribosomal protein S6-like [K02991]
  110109180: 40S ribosomal protein S6 [K02991]
  110096428: 40S ribosomal protein S6-like [K02991]
  110102560: 40S ribosomal protein S7 [K02993]
  110100776: 40S ribosomal protein S7 [K02993]
  110105644: 40S ribosomal protein S8 [K02995]
  110092235: 40S ribosomal protein S8 [K02995]
  110108632: 40S ribosomal protein S9-2 [K02997]
  110092881: 40S ribosomal protein S9-2-like [K02997]
  110101284: 40S ribosomal protein S10-1 [K02947]
  110092792: 40S ribosomal protein S10-1-like [K02947]
  110100281: 40S ribosomal protein S11 [K02949]
  110098314: 40S ribosomal protein S11 [K02949]
  110112465: 40S ribosomal protein S12-like [K02951]
  110103143: 40S ribosomal protein S12 [K02951]
  110102558: 40S ribosomal protein S13 isoform X1 [K02953]
  110096861: 40S ribosomal protein S13 [K02953]
  110096862: 40S ribosomal protein S13-like isoform X1 [K02953]
  110110672: uncharacterized protein LOC110110672 isoform X1 [K02955]
  110102709: 40S ribosomal protein S14 [K02955]
  110096686: 40S ribosomal protein S14 [K02955]
  110092547: LOW QUALITY PROTEIN: 40S ribosomal protein S15 [K02958]
  110112868: 40S ribosomal protein S15-like [K02958]
  110110192: 40S ribosomal protein S15 [K02958]
  110112777: 40S ribosomal protein S15a [K02957]
  110101675: 40S ribosomal protein S15a-5 [K02957]
  110098327: 40S ribosomal protein S15a [K02957]
  110095311: 40S ribosomal protein S16 [K02960]
  110114638: 40S ribosomal protein S16 [K02960]
  110113331: 40S ribosomal protein S16 [K02960]
  110100938: 40S ribosomal protein S17-3-like [K02962]
  110112884: 40S ribosomal protein S17-3-like [K02962]
  110096475: 40S ribosomal protein S18 [K02964]
  110094347: 40S ribosomal protein S18 [K02964]
  110094382: 40S ribosomal protein S18 [K02964]
  110114094: 40S ribosomal protein S19-1 [K02966]
  110105086: 40S ribosomal protein S19-3 [K02966]
  110107593: 40S ribosomal protein S20-2-like [K02969]
  110116679: 40S ribosomal protein S20-1 [K02969]
  110103821: 40S ribosomal protein S21 isoform X1 [K02971]
  110105548: 40S ribosomal protein S23 [K02973]
  110103421: 40S ribosomal protein S23-like [K02973]
  110116686: 40S ribosomal protein S23 [K02973]
  110112405: 40S ribosomal protein S24-1-like [K02974]
  110109351: 40S ribosomal protein S24-1-like [K02974]
  110110847: 40S ribosomal protein S24-1 [K02974]
  110098142: 40S ribosomal protein S24-1 [K02974]
  114578909: 40S ribosomal protein S24-1-like [K02974]
  110094588: 40S ribosomal protein S25-4-like [K02975]
  110109370: LOW QUALITY PROTEIN: 40S ribosomal protein S25-4-like [K02975]
  110100345: 40S ribosomal protein S26-1-like [K02976]
  110094093: 40S ribosomal protein S26-2 [K02976]
  110097940: 40S ribosomal protein S27-2 [K02978]
  110094664: 40S ribosomal protein S27-2-like [K02978]
  110101279: ubiquitin-40S ribosomal protein S27a [K02977]
  110097063: ubiquitin-40S ribosomal protein S27a-like [K02977]
  110099179: ubiquitin-40S ribosomal protein S27a [K02977]
  110105222: 40S ribosomal protein S28 [K02979]
  110107230: 40S ribosomal protein S28 [K02979]
  110115429: 40S ribosomal protein S29 [K02980]
  110097427: 40S ribosomal protein S29 [K02980]
  110101929: 40S ribosomal protein S30 [K02983]
  110092843: 40S ribosomal protein S30-like [K02983]
  110105053: 40S ribosomal protein S30 [K02983]
  110110054: 40S ribosomal protein Sa-2-like [K02998]
  110113625: 40S ribosomal protein Sa-2-like [K02998]
  110113626: 40S ribosomal protein Sa-2-like [K02998]
  110103922: 50S ribosomal protein L1, chloroplastic isoform X1 [K02863]
  rpl2 (36482848): ribosomal protein L2 [K02886]
  rpl2 (36482893): ribosomal protein L2 [K02886]
  110105907: 50S ribosomal protein L3-2, mitochondrial [K02906]
  110092140: 50S ribosomal protein L3, chloroplastic [K02906]
  110115618: 50S ribosomal protein L4, chloroplastic isoform X1 [K02926]
  110095401: uncharacterized protein LOC110095401 [K02926]
  110097001: 50S ribosomal protein L5, chloroplastic [K02931]
  110116188: uncharacterized protein LOC110116188 [K02933]
  110101180: 50S ribosomal protein L6, chloroplastic [K02933]
  110095866: uncharacterized protein LOC110095866 [K02935]
  110111341: uncharacterized protein LOC110111341 [K02935]
  110096941: 50S ribosomal protein L12, chloroplastic-like [K02935]
  110112564: uncharacterized protein LOC110112564 [K02935]
  110114645: uncharacterized protein LOC110114645 [K02935]
  110098785: uncharacterized protein LOC110098785 [K02935]
  110103314: 50S ribosomal protein L9, chloroplastic [K02939]
  110115284: uncharacterized protein LOC110115284 [K02939]
  110105559: 50S ribosomal protein L10, chloroplastic [K02864]
  110100375: 50S ribosomal protein L10, chloroplastic-like [K02864]
  110094767: 50S ribosomal protein L10, chloroplastic-like [K02864]
  110100118: 54S ribosomal protein L19, mitochondrial [K02867]
  110100811: uncharacterized protein LOC110100811 [K02867]
  110100918: uncharacterized protein LOC110100918 [K02871]
  110100601: 50S ribosomal protein L13, chloroplastic [K02871]
  110102283: 50S ribosomal protein HLP, mitochondrial isoform X3 [K02874]
  rpl14 (36482842): ribosomal protein L14 [K02874]
  114579343: uncharacterized protein LOC114579343 [K02874]
  110106994: 50S ribosomal protein L15, chloroplastic [K02876]
  110105675: uncharacterized protein LOC110105675 [K02876]
  110094042: 54S ribosomal protein L10, mitochondrial-like [K02876]
  rpl16 (36482843): ribosomal protein L16 [K02878]
  110104577: 50S ribosomal protein L17, chloroplastic isoform X1 [K02879]
  110093967: uncharacterized protein LOC110093967 isoform X1 [K02879]
  110105398: uncharacterized protein LOC110105398 [K02881]
  110098091: uncharacterized protein LOC110098091 isoform X1 [K02881]
  110093332: 50S ribosomal protein L18, chloroplastic [K02881]
  110092609: 50S ribosomal protein L19, chloroplastic isoform X1 [K02884]
  110107772: 50S ribosomal protein L19-2, chloroplastic [K02884]
  110104841: uncharacterized protein LOC110104841 [K02887]
  rpl20 (36482828): ribosomal protein L20 [K02887]
  110100021: 50S ribosomal protein L21, chloroplastic-like [K02888]
  110108561: 50S ribosomal protein L21, mitochondrial [K02888]
  110112798: 50S ribosomal protein L21, chloroplastic-like [K02888]
  110115307: uncharacterized protein LOC110115307 [K02890]
  rpl22 (36482845): ribosomal protein L22 [K02890]
  110097977: uncharacterized protein LOC110097977 [K02892]
  rpl23 (36482849): ribosomal protein L23 [K02892]
  rpl23 (36482892): ribosomal protein L23 [K02892]
  110093299: 50S ribosomal protein L24, chloroplastic [K02895]
  110106266: uncharacterized protein LOC110106266 [K02895]
  110103310: uncharacterized protein LOC110103310 [K02897]
  110097779: uncharacterized protein LOC110097779 [K02897]
  110095486: uncharacterized protein LOC110095486 [K02899]
  110107648: 50S ribosomal protein L27, chloroplastic [K02899]
  110095930: uncharacterized protein LOC110095930 [K02902]
  110093990: 54S ribosomal protein L24, mitochondrial [K02902]
  110100176: uncharacterized protein LOC110100176 [K02902]
  110094231: 50S ribosomal protein L29, chloroplastic [K02904]
  110108941: uncharacterized protein LOC110108941 [K02907]
  110093796: 50S ribosomal protein L31, chloroplastic [K02909]
  110111801: uncharacterized protein LOC110111801 [K02911]
  rpl32 (36482867): ribosomal protein L32 [K02911]
  110098578: uncharacterized protein LOC110098578 [K02913]
  rpl33 (36482826): ribosomal protein L33 [K02913]
  110098849: uncharacterized protein LOC110098849 [K02914]
  110103077: 50S ribosomal protein L35, chloroplastic [K02916]
  rpl36 (36482839): ribosomal protein L36 [K02919]
  110092585: 60S ribosomal protein L3 isoform X1 [K02925]
  110111111: 60S ribosomal protein L3-like isoform X1 [K02925]
  110103209: 60S ribosomal protein L3 [K02925]
  110095584: 60S ribosomal protein L4-1 [K02930]
  110110037: 60S ribosomal protein L4-1-like [K02930]
  110113717: 60S ribosomal protein L4-1 [K02930]
  110096450: 60S ribosomal protein L5 [K02932]
  110092442: 60S ribosomal protein L6-3 [K02934]
  110109623: 60S ribosomal protein L6-3-like [K02934]
  110098269: 60S ribosomal protein L7-2-like [K02937]
  110112592: 60S ribosomal protein L7-2-like [K02937]
  110095369: 60S ribosomal protein L7-2 isoform X1 [K02937]
  110099784: 60S ribosomal protein L7-2 [K02937]
  110106323: 60S ribosomal protein L7-4-like [K02937]
  110110531: 60S ribosomal protein L7a-1 [K02936]
  110111842: 60S ribosomal protein L7a-1 [K02936]
  110100562: 60S ribosomal protein L8 [K02938]
  110097887: 60S ribosomal protein L8-like [K02938]
  110107791: 60S ribosomal protein L8 [K02938]
  110101056: 60S ribosomal protein L9 [K02940]
  110107302: 60S ribosomal protein L10 [K02866]
  110109247: 60S ribosomal protein L10 [K02866]
  110114491: 60S ribosomal protein L10a [K02865]
  110107893: 60S ribosomal protein L10a-like [K02865]
  110093460: 60S ribosomal protein L11 [K02868]
  110095475: 60S ribosomal protein L11-1 [K02868]
  110101679: 60S ribosomal protein L12 [K02870]
  110101330: 60S ribosomal protein L12-like [K02870]
  110113916: 60S ribosomal protein L13-1-like [K02873]
  110115772: 60S ribosomal protein L13-1-like [K02873]
  110093472: 60S ribosomal protein L13a-4 [K02872]
  110102743: 60S ribosomal protein L13a-4 [K02872]
  110096785: 60S ribosomal protein L13a-4 [K02872]
  110111657: probable 60S ribosomal protein L14 [K02875]
  110115652: 60S ribosomal protein L15-1 [K02877]
  110110443: 60S ribosomal protein L17 [K02880]
  110112288: 60S ribosomal protein L17 [K02880]
  110108995: 60S ribosomal protein L18-2 isoform X1 [K02883]
  110112435: 60S ribosomal protein L18-2-like [K02883]
  110101773: 60S ribosomal protein L18-2-like [K02883]
  110105628: 60S ribosomal protein L18a-2-like [K02882]
  110104786: 60S ribosomal protein L18a [K02882]
  110104787: 60S ribosomal protein L18a-2 isoform X1 [K02882]
  110102513: 60S ribosomal protein L19-1 [K02885]
  110102980: 60S ribosomal protein L19-1-like [K02885]
  110109006: 60S ribosomal protein L19-3-like [K02885]
  110103387: 60S ribosomal protein L19-3-like [K02885]
  110103150: 60S ribosomal protein L19-3-like [K02885]
  110109146: 60S ribosomal protein L19-1-like [K02885]
  110110185: 60S ribosomal protein L19-1-like [K02885]
  110096900: 60S ribosomal protein L21-1 [K02889]
  110092043: 60S ribosomal protein L21-1 [K02889]
  110114694: 60S ribosomal protein L21-1-like [K02889]
  110102770: 60S ribosomal protein L22-3 [K02891]
  110104398: 60S ribosomal protein L22-3 [K02891]
  114580500: 60S ribosomal protein L22-3-like [K02891]
  110110069: 60S ribosomal protein L23 [K02894]
  110104108: 60S ribosomal protein L23 [K02894]
  110107092: 60S ribosomal protein L23 [K02894]
  110112473: 60S ribosomal protein L23A-like [K02893]
  110093974: 60S ribosomal protein L23A [K02893]
  110100752: 60S ribosomal protein L23A [K02893]
  110104037: 60S ribosomal protein L24 [K02896]
  110094389: probable ribosome biogenesis protein RLP24 [K02896]
  110098363: 60S ribosomal protein L26-2-like [K02898]
  110095187: 60S ribosomal protein L27-3 [K02901]
  110103883: 60S ribosomal protein L27-3 [K02901]
  110112387: 60S ribosomal protein L27a-3-like [K02900]
  110114533: 60S ribosomal protein L27a-3 [K02900]
  110109121: 60S ribosomal protein L27a-3 [K02900]
  110107762: 60S ribosomal protein L28-2 [K02903]
  110112856: 60S ribosomal protein L28-2 [K02903]
  110106629: 60S ribosomal protein L29-1 [K02905]
  110110581: LOW QUALITY PROTEIN: 60S ribosomal protein L29-1-like [K02905]
  114579059: uncharacterized protein LOC114579059 [K02905]
  114579827: 60S ribosomal protein L29-1-like [K02905]
  110098215: 60S ribosomal protein L30 [K02908]
  110093961: 60S ribosomal protein L30 [K02908]
  110107175: 60S ribosomal protein L30-like isoform X1 [K02908]
  110107176: 60S ribosomal protein L30 [K02908]
  110106275: 60S ribosomal protein L31 [K02910]
  110093065: 60S ribosomal protein L31 [K02910]
  110093068: 60S ribosomal protein L31 [K02910]
  110105566: 60S ribosomal protein L32-1 [K02912]
  110111554: 60S ribosomal protein L32-1 [K02912]
  110101001: 60S ribosomal protein L32-1 [K02912]
  110108626: 60S ribosomal protein L34-like [K02915]
  110110497: 60S ribosomal protein L34-like [K02915]
  110097817: 60S ribosomal protein L34 [K02915]
  110098328: 60S ribosomal protein L35 [K02918]
  110111269: 60S ribosomal protein L35 [K02918]
  110101647: 60S ribosomal protein L35a-3 [K02917]
  110114293: 60S ribosomal protein L35a-3 [K02917]
  110093114: LOW QUALITY PROTEIN: 60S ribosomal protein L35a-3-like [K02917]
  110107370: 60S ribosomal protein L36-3 [K02920]
  110115854: 60S ribosomal protein L36-3-like [K02920]
  110104121: 60S ribosomal protein L37-1 [K02922]
  110097348: 60S ribosomal protein L37-1 [K02922]
  110115832: 60S ribosomal protein L37a-1 [K02921]
  110112292: 60S ribosomal protein L37a [K02921]
  110095585: 60S ribosomal protein L38 [K02923]
  110116009: 60S ribosomal protein L38-like [K02923]
  110113819: 60S ribosomal protein L39-like [K02924]
  110112134: 60S ribosomal protein L39-1-like [K02924]
  110100781: 60S ribosomal protein L39-like [K02924]
  110102435: 60S ribosomal protein L39 [K02924]
  110105849: 60S ribosomal protein L39-like [K02924]
  110105877: 60S ribosomal protein L39 [K02924]
  110115393: 60S ribosomal protein L39-like [K02924]
  110092195: ubiquitin-60S ribosomal protein L40 [K02927]
  110095680: ubiquitin-60S ribosomal protein L40 isoform X1 [K02927]
  110106985: 60S ribosomal protein L36a [K02929]
  110110149: 60S ribosomal protein L44 [K02929]
  110094154: 60S acidic ribosomal protein P0 [K02941]
  110108931: 60S acidic ribosomal protein P3 [K02942]
  110100576: 60S acidic ribosomal protein P1-like [K02942]
  110100577: 60S acidic ribosomal protein P1-like [K02942]
  110096350: 60S acidic ribosomal protein P1-like [K02942]
  110094208: 60S acidic ribosomal protein P2 [K02943]
  110094359: 60S acidic ribosomal protein P2 isoform X1 [K02943]
  110115690: 60S acidic ribosomal protein P2B-like [K02943]
  114578384: 18S ribosomal RNA [K01979]
  114578385: 28S ribosomal RNA [K01982]
  114580567: 28S ribosomal RNA [K01982]
